Pathway: Pentose and glucuronate interconversions - Pseudoxanthomonas japonensis
KEGG pathway pjp00040
Organism: Pseudoxanthomonas japonensis (Prokaryotes > Bacteria > other Gammaproteobacteria > Pseudoxanthomonas)
Projected from a reference pathway through KEGG orthologs, so not all of it need apply to this organism.
Only part of this genome's gene assignments is listed here.
Class: Metabolism > Carbohydrate metabolism

## Reactions
- UDP-glucose <=> UDP-glucuronate. UDP-glucose + H2O + 2 NAD+ <=> UDP-glucuronate + 2 NADH + 2 H+ (R00286, EC 1.1.1.22). Catalysed by UDPglucose 6-dehydrogenase: LAG73_06280.
- D-Xylulose <=> D-Xylulose 5-phosphate. ATP + D-Xylulose <=> ADP + D-Xylulose 5-phosphate (R01639, EC 2.7.1.17). Catalysed by xylulokinase: xylB (LAG73_15850).
- D-Glucose 1-phosphate => UDP-glucose. UTP + D-Glucose 1-phosphate <=> Diphosphate + UDP-glucose (R00289, EC 2.7.7.9). Catalysed by UTP--glucose-1-phosphate uridylyltransferase: galU (LAG73_08335).
- D-Xylose => D-Xylonolactone. D-Xylose + NAD+ <=> D-Xylonolactone + NADH + H+ (R01429, EC 1.1.1.175). Catalysed by D-xylose 1-dehydrogenase: LAG73_15650.
- 2,5-Dioxopentanoate => 2-Oxoglutarate. 2,5-Dioxopentanoate + NADP+ + H2O <=> 2-Oxoglutarate + NADPH + H+ (R00264, EC 1.2.1.26). Catalysed by 2,5-dioxopentanoate dehydrogenase: LAG73_15500.
- D-Xylose <=> D-Xylulose (R01432, EC 5.3.1.5). Catalysed by xylose isomerase: xylA (LAG73_15845).
- D-Ribulose 5-phosphate <=> D-Xylulose 5-phosphate (R01529, EC 5.1.3.1). Catalysed by ribulose-phosphate 3-epimerase: rpe (LAG73_14330).
